ADP-L-glycero-beta-D-manno-heptose biosynthesis in Desulfurivibrio alkaliphilus AHT 2

Class: Nucleotide-sugar biosynthesis. Proteins placed by automatic annotation (unreviewed entries).

Sub-pathway: ADP-L-glycero-beta-D-manno-heptose from D-glycero-beta-D-manno-heptose 7-phosphate
Step 1 of 4: D-glycero-beta-D-manno-heptose-7-phosphate kinase (EC 2.7.1.167); D-glycero-beta-D-manno-heptose 1-phosphate adenylyltransferase (EC 2.7.7.70). Genes: hldE (DaAHT2_1103, D6Z2M6)
  D-glycero-beta-D-manno-heptose 7-phosphate + ATP = D-glycero-beta-D-manno-heptose 1,7-bisphosphate + ADP + H(+) [RHEA:27473]
  D-glycero-beta-D-manno-heptose 1-phosphate + ATP + H(+) = ADP-D-glycero-beta-D-manno-heptose + diphosphate [RHEA:27465]
